A KEGG organism pathway
Organism: Methylocystis hydrogenophila (Prokaryotes > Bacteria > Alphaproteobacteria > Methylocystis)
The steps and any description are KEGG's general ones. This genome's genes are matched to them by orthology.

Reactions
trans-Hexadec-2-enoyl-CoA <=> (S)-3-Hydroxyhexadecanoyl-CoA. (S)-3-Hydroxyhexadecanoyl-CoA <=> trans-Hexadec-2-enoyl-CoA + H2O (R04738, EC 4.2.1.17). Catalysed by enoyl-CoA hydratase: BN69_3665; 3-hydroxyacyl-CoA dehydrogenase / enoyl-CoA hydratase / 3-hydroxybutyryl-CoA epimerase: BN69_3356.
(S)-3-Hydroxyhexadecanoyl-CoA <=> 3-Oxopalmitoyl-CoA. (S)-3-Hydroxyhexadecanoyl-CoA + NAD+ <=> 3-Oxopalmitoyl-CoA + NADH + H+ (R04737, EC 1.1.1.35). Catalysed by 3-hydroxyacyl-CoA dehydrogenase / enoyl-CoA hydratase / 3-hydroxybutyryl-CoA epimerase: BN69_3356.
trans-Tetradec-2-enoyl-CoA <=> (S)-3-Hydroxytetradecanoyl-CoA. (S)-3-Hydroxytetradecanoyl-CoA <=> trans-Tetradec-2-enoyl-CoA + H2O (R04740, EC 4.2.1.17). Catalysed by enoyl-CoA hydratase: BN69_3665; 3-hydroxyacyl-CoA dehydrogenase / enoyl-CoA hydratase / 3-hydroxybutyryl-CoA epimerase: BN69_3356.
(S)-3-Hydroxytetradecanoyl-CoA <=> 3-Oxotetradecanoyl-CoA. (S)-3-Hydroxytetradecanoyl-CoA + NAD+ <=> 3-Oxotetradecanoyl-CoA + NADH (R04739, EC 1.1.1.35). Catalysed by 3-hydroxyacyl-CoA dehydrogenase / enoyl-CoA hydratase / 3-hydroxybutyryl-CoA epimerase: BN69_3356.
2-trans-Dodecenoyl-CoA <=> (S)-3-Hydroxydodecanoyl-CoA. (S)-3-Hydroxydodecanoyl-CoA <=> 2-trans-Dodecenoyl-CoA + H2O (R04170, EC 4.2.1.17). Catalysed by enoyl-CoA hydratase: BN69_3665; 3-hydroxyacyl-CoA dehydrogenase / enoyl-CoA hydratase / 3-hydroxybutyryl-CoA epimerase: BN69_3356.
(S)-3-Hydroxydodecanoyl-CoA <=> 3-Oxododecanoyl-CoA. (S)-3-Hydroxydodecanoyl-CoA + NAD+ <=> 3-Oxododecanoyl-CoA + NADH + H+ (R04741, EC 1.1.1.35). Catalysed by 3-hydroxyacyl-CoA dehydrogenase / enoyl-CoA hydratase / 3-hydroxybutyryl-CoA epimerase: BN69_3356.
trans-Dec-2-enoyl-CoA <=> (S)-Hydroxydecanoyl-CoA. (S)-Hydroxydecanoyl-CoA <=> trans-Dec-2-enoyl-CoA + H2O (R04744, EC 4.2.1.17). Catalysed by enoyl-CoA hydratase: BN69_3665; 3-hydroxyacyl-CoA dehydrogenase / enoyl-CoA hydratase / 3-hydroxybutyryl-CoA epimerase: BN69_3356.
trans-Oct-2-enoyl-CoA <=> (S)-3-Hydroxyoctanoyl-CoA. (S)-3-Hydroxyoctanoyl-CoA <=> trans-Oct-2-enoyl-CoA + H2O (R04746, EC 4.2.1.17). Catalysed by enoyl-CoA hydratase: BN69_3665; 3-hydroxyacyl-CoA dehydrogenase / enoyl-CoA hydratase / 3-hydroxybutyryl-CoA epimerase: BN69_3356.
(S)-3-Hydroxyoctanoyl-CoA <=> 3-Oxooctanoyl-CoA. (S)-3-Hydroxyoctanoyl-CoA + NAD+ <=> 3-Oxooctanoyl-CoA + NADH + H+ (R04745, EC 1.1.1.35). Catalysed by 3-hydroxyacyl-CoA dehydrogenase / enoyl-CoA hydratase / 3-hydroxybutyryl-CoA epimerase: BN69_3356.
trans-Hex-2-enoyl-CoA <=> (S)-Hydroxyhexanoyl-CoA. (S)-Hydroxyhexanoyl-CoA <=> trans-Hex-2-enoyl-CoA + H2O (R04749, EC 4.2.1.17). Catalysed by enoyl-CoA hydratase: BN69_3665; 3-hydroxyacyl-CoA dehydrogenase / enoyl-CoA hydratase / 3-hydroxybutyryl-CoA epimerase: BN69_3356.
(S)-Hydroxyhexanoyl-CoA <=> 3-Oxohexanoyl-CoA. (S)-Hydroxyhexanoyl-CoA + NAD+ <=> 3-Oxohexanoyl-CoA + NADH + H+ (R04748, EC 1.1.1.35). Catalysed by 3-hydroxyacyl-CoA dehydrogenase / enoyl-CoA hydratase / 3-hydroxybutyryl-CoA epimerase: BN69_3356.
3-Oxohexanoyl-CoA <=> Butanoyl-CoA + Acetyl-CoA. Acetyl-CoA + Butanoyl-CoA <=> CoA + 3-Oxohexanoyl-CoA (R01177, EC 2.3.1.9). Catalysed by acetyl-CoA C-acetyltransferase: BN69_1000, BN69_3068, BN69_3358.
Crotonoyl-CoA <=> (S)-3-Hydroxybutanoyl-CoA. (S)-3-Hydroxybutanoyl-CoA <=> Crotonoyl-CoA + H2O (R03026, EC 4.2.1.17). Catalysed by enoyl-CoA hydratase: BN69_3665; 3-hydroxyacyl-CoA dehydrogenase / enoyl-CoA hydratase / 3-hydroxybutyryl-CoA epimerase: BN69_3356.
(S)-3-Hydroxybutanoyl-CoA <=> Acetoacetyl-CoA. (S)-3-Hydroxybutanoyl-CoA + NAD+ <=> Acetoacetyl-CoA + NADH + H+ (R01975, EC 1.1.1.35). Catalysed by 3-hydroxyacyl-CoA dehydrogenase / enoyl-CoA hydratase / 3-hydroxybutyryl-CoA epimerase: BN69_3356.
Acetoacetyl-CoA <=> Acetyl-CoA. 2 Acetyl-CoA <=> CoA + Acetoacetyl-CoA (R00238, EC 2.3.1.9). Catalysed by acetyl-CoA C-acetyltransferase: BN69_1000, BN69_3068, BN69_3358.
Hexadecanoic acid <=> Palmitoyl-CoA. ATP + Hexadecanoic acid + CoA <=> AMP + Palmitoyl-CoA + Diphosphate (R01280, EC 6.2.1.3). Catalysed by long-chain-fatty-acid---CoA ligase: BN69_2837.
(S)-3-Hydroxybutanoyl-CoA <=> (R)-3-Hydroxybutanoyl-CoA (R03276, EC 5.1.2.3). Catalysed by 3-hydroxyacyl-CoA dehydrogenase / enoyl-CoA hydratase / 3-hydroxybutyryl-CoA epimerase: BN69_3356.
Acyl-carrier protein + Long-chain fatty acid <=> Long-chain acyl-[acyl-carrier protein]. ATP + Long-chain fatty acid + Acyl-carrier protein <=> AMP + Diphosphate + Long-chain acyl-[acyl-carrier protein] (R01406, EC 6.2.1.20). Catalysed by acyl-[acyl-carrier-protein]-phospholipid O-acyltransferase / long-chain-fatty-acid--[acyl-carrier-protein] ligase: BN69_1958.
Primary alcohol <=> Aldehyde. Primary alcohol + NAD+ <=> Aldehyde + NADH + H+ (R00623, EC 1.1.1.1). Catalysed by alcohol dehydrogenase, propanol-preferring: BN69_0762.

This pathway is Fatty acid degradation - Methylocystis hydrogenophila.
KEGG pathway msc00071
Class: Metabolism > Lipid metabolism

Modules complete in this genome
beta-Oxidation, acyl-CoA synthesis (M00086)
